Organism: Zea mays NC358
Source: MaizeGDB_E2P2_NC358 E2P2 pathway table (computationally predicted pathway/genome database)

Reactions in order:
1. ATP + UMP => ADP + UDP (EC 2.7.4.22, 2.7.4.14)
   enzyme: UMP kinase, encoded by Zm00037ab084600, Zm00037ab140760, Zm00037ab260080, Zm00037ab366600
2. ATP + UDP => ADP + UTP (EC 2.7.4.6)
   enzyme: nucleoside-diphosphate kinase, encoded by Zm00037ab023800, Zm00037ab082220, Zm00037ab183800, Zm00037ab248520, Zm00037ab302220, Zm00037ab349370, Zm00037ab414540, Zm00037ab414690, Zm00037ab425700
3. ATP + UTP + L-glutamine + H2O => 2 H+ + ADP + phosphate + CTP + L-glutamate (EC 6.3.4.2)
   enzyme: CTP synthase (glutamine hydrolyzing), encoded by Zm00037ab137690, Zm00037ab159040, Zm00037ab162810, Zm00037ab300780, Zm00037ab348070, Zm00037ab362510, Zm00037ab363570

Genes (20): Zm00037ab084600, Zm00037ab140760, Zm00037ab260080, Zm00037ab366600, Zm00037ab023800, Zm00037ab082220, Zm00037ab183800, Zm00037ab248520, Zm00037ab302220, Zm00037ab349370, Zm00037ab414540, Zm00037ab414690, Zm00037ab425700, Zm00037ab137690, Zm00037ab159040, Zm00037ab162810, Zm00037ab300780, Zm00037ab348070, Zm00037ab362510, Zm00037ab363570

The pathway described above is: UTP and CTP de novo biosynthesis

Identifier: PWY-7176
Pathway class: Pyrimidine Ribonucleotide De Novo Biosynthesis
Linked pathways: UMP -> pyrimidine nucleobases salvage I -> UMP biosynthesis I; CTP -> pyrimidine deoxyribonucleotides de novo biosynthesis I
Evidence in the reference record: experimental

Summary (from the reference record of this pathway):
General Background Pyrimidine and purine nucleotides are found in all living organisms. They are essential components of nucleic acids, and play a crucial role in growth, development and reproduction, as well as in a large number of essential metabolic progressions such as interconversions from sugars to polysaccharides, glycoproteins and phospholipids [PMID 9576794, 12369616, 16024685, 16669783]. The de novo pyrimidine nucleotide biosynthetic pathway (see UMP biosynthesis I) converts hydrogencarbonate, L-glutamine, L-aspartate and 5-phospho-α-D-ribose 1-diphosphate (PRPP) to UMP (UMP). This pathway appears to be one of the most ancient biochemical pathways as it is evolutionary conserved in all species. UMP is subsequently converted to other pyrimidines, as described in this pathway. About This Pathway The de novo biosynthesis of pyrimidine nucleotides starts with UMP, and proceeds via UDP to UTP. CTP is only formed de novo by deamination of UTP. The first enzyme of the pathway, UMP kinase, catalyzes the phosphorylation of UMP to form UDP. The eukaryotic enzyme also catalyzes the phosphorylation of CMP to CDP, and was thus named UMP/CMP kinase [PMID 15604701]. The next enzyme in the pathway, nucleoside diphosphate kinase (NDK), catalyzes a reaction in which the terminal phosphate of a nucleoside-triphosphate is transferred to a nucleoside-diphosphate - in this case, the transfer of a phosphate from the purine ATP to the pyrimidine UDP, forming UTP. The enzyme has a broad substrate specificity, and is involved in the biosynthesis of several nucleoside-triphosphates, including formation of CTP from CDP. In the plant Arabidopsis thaliana the enzyme is encoded by a small gene family and has been demonstrated to mediate polar auxin transport [PMID 15927941] and interact with other proteins conferring stress tolerance [PMID 12506203]. Interconversion between thymidine and cytidine nucleotides is made possible by the glutamine (or ammonia)-dependent enzyme CTP synthase.
